Pathway: Hepatitis B - Panthera pardus (leopard)
KEGG pathway ppad05161
Organism: Panthera pardus (leopard) (Eukaryotes > Animals > Mammals > Carnivora)
The steps and any description are KEGG's general ones. This genome's genes are matched to them by orthology.
Class: Human Diseases > Infectious disease: viral

## Interactions and regulation (reference wiring, genes placed by orthology)
  TGFB1 group (TGFB1, TGFB2, TGFB3, 109257972 [TGFB1]) activates the complex of TGFBR1 + TGFBR2.
  TGFBR1 activates SMAD3 by phosphorylation.
  SMAD3 changes state to SMAD3.
  SMAD3 induces expression of CDKN1A.
  MAPK8/MAPK10/MAPK9 activates SMAD3 by phosphorylation.
  SMAD3 induces expression of MYC.
  EGR2/EGR3 induces expression of FASLG.
  EGR2/EGR3 binds EP300/CREBBP.
  NFKB1 inhibits NFKB1/RELA.
  NFKB1/RELA induces expression of MMP9 and BCL2.
  NFKB1/RELA dissociates from NFKBIA.
  FASLG activates FAS.
  FAS activates FADD.
  FADD activates the complex of CASP8 + CASP10.
  The complex of CASP8 + CASP10 activates BID and CASP3.
  PIK3CB group (PIK3CB, PIK3CD, PIK3CA, PIK3R2, PIK3R3, PIK3R1) indirectly activates AKT3/AKT2/AKT1 by phosphorylation.
  AKT3/AKT2/AKT1 activates CHUK group (CHUK, IKBKB, IKBKG, 109261721 [IKBKG]) by phosphorylation.
  AKT3/AKT2/AKT1 inhibits BAD by phosphorylation.
  CHUK group activates NFKBIA.
  109258466 [CASP12] activates CASP3.
  TP53 induces expression of BAX/109253093 [BAX]/109253096 [BAX], FAS and CDKN1A.
  CDKN1A inhibits the complex of CCNE1/CCNE2 + CDK2 and the complex of CDK2 + CCNA2/CCNA1.
  The complex of CCNE1/CCNE2 + CDK2 activates RB1.
  RB1 dissociates from E2F1/E2F2/E2F3.
  BCL2 inhibits BAX/109253093 [BAX]/109253096 [BAX].
  APAF1 activates CASP9.
  APAF1 binds 109269619 [CYC].
  CASP9 activates CASP3.
  BIRC5 inhibits CASP9 and CASP3.
  ATP6AP1 binds PRKCA/PRKCB/PRKCG.
  CCNE1/CCNE2 dissociates from RB1.
  JAK1 group (JAK1, JAK2, JAK3, TYK2) activates STAT1 group (STAT1, STAT2, STAT4, STAT5A, STAT6, 109258541 [STAT5B]) and STAT3 by phosphorylation.
  MAPK8/MAPK10/MAPK9 activates JUN and SMAD4.
  NFATC1 group (NFATC1, NFATC2, NFATC3, NFATC4) induces expression of TNF.
  Calcium cation activates PTK2B.
  PTK2B activates SRC.
  SRC activates GRB2.
  GRB2 activates SOS1/SOS2.
  SOS1/SOS2 activates HRAS/KRAS/NRAS.
  HRAS/KRAS/NRAS activates ARAF/BRAF/RAF1 and MAP3K1.
  ARAF/BRAF/RAF1 activates MAP2K1/MAP2K2 by phosphorylation.
  MAP2K1/MAP2K2 activates MAPK1/MAPK3 by phosphorylation.
  MAPK1/MAPK3 indirectly activates CREB1 group (CREB1, CREB3L1, CREB3L3, CREB3L4, CREB3L2, CREB3, ATF2, ATF4, CREB5, ATF6B) by phosphorylation.
  PRKCA/PRKCB/PRKCG activates ARAF/BRAF/RAF1.
  NFKBIA dissociates from NFKB1/RELA.
  The complex of CREB1 group + ATF2 induces expression of CXCL8 and PCNA.
  JUN/FOS induces expression of MMP9.
  TLR2 activates the complex of MYD88 + TIRAP.
  The complex of MYD88 + TIRAP activates the complex of IRAK1 + IRAK4.
  The complex of IRAK1 + IRAK4 activates TIRAP.
  NFKB1/RELA induces expression of TNF and IL6.
  IRAK4 activates TLR4 and TRAF6.
  TRAF6 activates TAB1.
  TLR3 activates TICAM1.
  TICAM1 activates TRAF3.
  TRAF3 activates TBK1.
  MAP3K7 activates CHUK group, MAP2K1/MAP2K2, MAP2K3/MAP2K6 and MAP2K4/MAP2K7 by phosphorylation.
  CHUK group phosphorylates NFKBIA.
  MAP2K3/MAP2K6 activates MAPK11 group (MAPK11, MAPK12, MAPK14, MAPK13) by phosphorylation.
  MAPK11 group activates MAPK8 group (MAPK8, MAPK10, MAPK9, JUN).
  MAP2K1/MAP2K2 activates MAPK11 group and MAPK8/MAPK10/MAPK9 by phosphorylation.
  MAPK8/MAPK10/MAPK9 activates SRC.
  MAPK8/MAPK10/MAPK9 activates MAPK8 group by phosphorylation.
  109247112 [IFNA] group (109247112 [IFNA], 109247120 [IFNA], 109247123 [IFNA], 109261306 [IFNA], 109261307 [IFNA]) activates IFNAR1.
  IFNAR1 indirectly activates the complex of STAT1 + STAT2 by phosphorylation.
  The complex of STAT1 + STAT2 induces expression of MYD88.
  RIGI activates MAVS.
  MAVS activates TRAF3.
  IFIH1 activates MAVS.
  The complex of TBK1 + IKBKE activates IRF3/IRF7 by phosphorylation.
  IRF3/IRF7 induces expression of 109247112 [IFNA] group and IFNB1.

## Genes
  PIK3CB (109259912): phosphatidylinositol 4,5-bisphosphate 3-kinase catalytic subunit beta isoform [K00922; EC 2.7.1.153]
  PIK3CD (109274075): phosphatidylinositol 4,5-bisphosphate 3-kinase catalytic subunit delta isoform isoform X1 [K00922; EC 2.7.1.153]
  PIK3CA (109275159): phosphatidylinositol 4,5-bisphosphate 3-kinase catalytic subunit alpha isoform [K00922; EC 2.7.1.153]
  MMP9 (109272345): matrix metalloproteinase-9 [K01403; EC 3.4.24.35]
  APAF1 (109265383): apoptotic protease-activating factor 1 isoform X1 [K02084]
  BAD (109246663): bcl2-associated agonist of cell death [K02158]
  BAX (109253092): apoptosis regulator BAX [K02159]
  109253093: apoptosis regulator BAX [K02159]
  109253096: apoptosis regulator BAX [K02159]
  BCL2 (109275625): apoptosis regulator Bcl-2 [K02161]
  CASP3 (109251018): caspase-3 isoform X1 [K02187; EC 3.4.22.56]
  CDK2 (109270309): cyclin-dependent kinase 2 isoform X1 [K02206; EC 2.7.11.22]
  FADD (109246999): FAS-associated death domain protein [K02373]
  NFKB1 (109247385): nuclear factor NF-kappa-B p105 subunit isoform X1 [K02580]
  PIK3R2 (109247606): phosphatidylinositol 3-kinase regulatory subunit beta [K02649]
  PIK3R3 (109266953): phosphatidylinositol 3-kinase regulatory subunit gamma [K02649]
  PIK3R1 (109275060): phosphatidylinositol 3-kinase regulatory subunit alpha isoform X1 [K02649]
  PRKCA (109277056): protein kinase C alpha type isoform X1 [K02677; EC 2.7.11.13]
  HRAS (109259759): GTPase HRas [K02833]
  SOS1 (109265500): son of sevenless homolog 1 isoform X1 [K03099]
  SOS2 (109268505): son of sevenless homolog 2 isoform X1 [K03099]
  TNF (109260532): tumor necrosis factor [K03156]
  TRAF3 (109274594): TNF receptor-associated factor 3 [K03174]
  TRAF6 (109279193): TNF receptor-associated factor 6 [K03175; EC 2.3.2.27]
  ATP6AP1 (109261151): V-type proton ATPase subunit S1 isoform X1 [K03662]
  GRB2 (109276940): growth factor receptor-bound protein 2 [K04364]
  BRAF (109269114): serine/threonine-protein kinase B-raf isoform X1 [K04365; EC 2.7.11.1]
  RAF1 (109257492): RAF proto-oncogene serine/threonine-protein kinase isoform X1 [K04366; EC 2.7.11.1]
  MAP2K1 (109262816): dual specificity mitogen-activated protein kinase kinase 1 isoform X1 [K04368; EC 2.7.12.2]
  MAP2K2 (109255967): dual specificity mitogen-activated protein kinase kinase 2 isoform X1 [K04369; EC 2.7.12.2]
  MAPK1 (109259699): mitogen-activated protein kinase 1 [K04371; EC 2.7.11.24]
  MAPK3 (109261343): mitogen-activated protein kinase 3 [K04371; EC 2.7.11.24]
  ATF4 (109265586): cyclic AMP-dependent transcription factor ATF-4 [K04374]
  ELK1 (109248161): ETS domain-containing protein Elk-1 [K04375]
  MYC (109273136): myc proto-oncogene protein [K04377]
  FOS (109253856): proto-oncogene c-Fos [K04379]
  TGFBR2 (109251365): TGF-beta receptor type-2 [K04388; EC 2.7.11.30]
  FASLG (109252525): tumor necrosis factor ligand superfamily member 6 [K04389]
  FAS (109255367): tumor necrosis factor receptor superfamily member 6 [K04390]
  CASP8 (109260762): caspase-8 isoform X1 [K04398; EC 3.4.22.61]
  CASP9 (109274153): caspase-9 isoform X1 [K04399; EC 3.4.22.62]
  CASP10 (109260756): caspase-10 [K04400; EC 3.4.22.63]
  TAB1 (109265583): TGF-beta-activated kinase 1 and MAP3K7-binding protein 1 isoform X1 [K04403]
  TAB2 (109252493): TGF-beta-activated kinase 1 and MAP3K7-binding protein 2 [K04404]
  MAP3K1 (109246346): mitogen-activated protein kinase kinase kinase 1 isoform X1 [K04416; EC 2.7.11.25]
  MAP3K7 (109263420): mitogen-activated protein kinase kinase kinase 7 isoform X1 [K04427; EC 2.7.11.25]
  MAP2K4 (109246076): dual specificity mitogen-activated protein kinase kinase 4 [K04430; EC 2.7.12.2]
  MAP2K7 (109254200): dual specificity mitogen-activated protein kinase kinase 7 isoform X1 [K04431; EC 2.7.12.2]
  MAP2K3 (109245742): dual specificity mitogen-activated protein kinase kinase 3 [K04432; EC 2.7.12.2]
  MAP2K6 (109277026): dual specificity mitogen-activated protein kinase kinase 6 isoform X1 [K04433; EC 2.7.12.2]
  MAPK8 (109264550): mitogen-activated protein kinase 8 isoform X1 [K04440; EC 2.7.11.24]
  MAPK10 (109276314): mitogen-activated protein kinase 10 isoform X1 [K04440; EC 2.7.11.24]
  MAPK9 (109278973): mitogen-activated protein kinase 9 isoform X1 [K04440; EC 2.7.11.24]
  MAPK11 (109265257): LOW QUALITY PROTEIN: mitogen-activated protein kinase 11 [K04441; EC 2.7.11.24]
  MAPK12 (109265767): mitogen-activated protein kinase 12 isoform X1 [K04441; EC 2.7.11.24]
  MAPK14 (109271512): mitogen-activated protein kinase 14 isoform X1 [K04441; EC 2.7.11.24]
  MAPK13 (109271515): mitogen-activated protein kinase 13 isoform X1 [K04441; EC 2.7.11.24]
  NFATC1 (109251747): nuclear factor of activated T-cells, cytoplasmic 1 isoform X1 [K04446]
  JAK2 (109275494): tyrosine-protein kinase JAK2 isoform X1 [K04447; EC 2.7.10.2]
  JUN (109266785): transcription factor AP-1 [K04448]
  ATF2 (109273371): cyclic AMP-dependent transcription factor ATF-2 isoform X1 [K04450]
  TP53 (109245932): cellular tumor antigen p53 [K04451]
  AKT3 (109251379): RAC-gamma serine/threonine-protein kinase isoform X1 [K04456; EC 2.7.11.1]
  AKT2 (109256570): RAC-beta serine/threonine-protein kinase [K04456; EC 2.7.11.1]
  AKT1 (109257810): RAC-alpha serine/threonine-protein kinase isoform X1 [K04456; EC 2.7.11.1]
  CHUK (109272766): inhibitor of nuclear factor kappa-B kinase subunit alpha isoform X1 [K04467; EC 2.7.11.10]
  EP300 (109265617): histone acetyltransferase p300 [K04498; EC 2.3.1.48]
  CREBBP (109278438): LOW QUALITY PROTEIN: CREB-binding protein [K04498; EC 2.3.1.48]
  SMAD4 (109275709): mothers against decapentaplegic homolog 4 isoform X1 [K04501]
  TGFBR1 (109270084): TGF-beta receptor type-1 isoform X1 [K04674; EC 2.7.11.30]
  STAT3 (109258518): signal transducer and activator of transcription 3 isoform X1 [K04692]
  BID (109276279): BH3-interacting domain death agonist [K04726]
  MYD88 (109248749): myeloid differentiation primary response protein MyD88 isoform X1 [K04729]
  IRAK1 (109259848): LOW QUALITY PROTEIN: interleukin-1 receptor-associated kinase 1 [K04730; EC 2.7.11.1]
  IRAK4 (109248991): interleukin-1 receptor-associated kinase 4 [K04733; EC 2.7.11.1]
  NFKBIA (109253320): NF-kappa-B inhibitor alpha [K04734]
  RELA (109246747): transcription factor p65 isoform X1 [K04735]
  109258466: caspase 12 [K04741; EC 3.4.22.-]
  PCNA (109274742): proliferating cell nuclear antigen [K04802]
  IFNAR1 (109249714): interferon alpha/beta receptor 1 [K05130]
  TLR3 (109250994): toll-like receptor 3 [K05401]
  TIRAP (109250350): toll/interleukin-1 receptor domain-containing adapter protein isoform X1 [K05403]
  IL6 (109263814): interleukin-6 isoform X1 [K05405]
  TBK1 (109270431): serine/threonine-protein kinase TBK1 isoform X1 [K05410; EC 2.7.11.10]
  IRF3 (109253050): interferon regulatory factor 3 isoform X1 [K05411]
  109247112: interferon alpha [K05414]
  109247120: interferon alpha [K05414]
  109247123: interferon alpha [K05414]
  109261306: interferon alpha [K05414]
  109261307: interferon alpha [K05414]
  IFNB1 (109247124): interferon beta [K05415]
  SRC (109272472): proto-oncogene tyrosine-protein kinase Src isoform X1 [K05704; EC 2.7.10.2]
  TICAM1 (109255994): TIR domain-containing adapter molecule 1 [K05842]
  CREB1 (109265159): cyclic AMP-responsive element-binding protein 1 isoform X1 [K05870]
  PTK2B (109262338): protein-tyrosine kinase 2-beta isoform X1 [K05871; EC 2.7.10.2]
  HSPG2 (109274267): basement membrane-specific heparan sulfate proteoglycan core protein [K06255]
  RB1 (109265951): retinoblastoma-associated protein isoform X1 [K06618]
  E2F3 (109252691): transcription factor E2F3 isoform X1 [K06620]
  CDKN1A (109271531): cyclin-dependent kinase inhibitor 1 [K06625]
  CCNE1 (109251568): G1/S-specific cyclin-E1 [K06626]
  CCNE2 (109269512): G1/S-specific cyclin-E2 isoform X1 [K06626]
  CCNA2 (109248839): cyclin-A2 [K06627]
  CCNA1 (109266040): cyclin-A1 isoform X1 [K06627]
  IKBKB (109262264): inhibitor of nuclear factor kappa-B kinase subunit beta isoform X1 [K07209; EC 2.7.11.10]
  IKBKG (109261148): NF-kappa-B essential modulator [K07210]
  109261721: NF-kappa-B essential modulator-like [K07210]
  IKBKE (109257640): inhibitor of nuclear factor kappa-B kinase subunit epsilon isoform X1 [K07211; EC 2.7.11.10]
  KRAS (109268745): GTPase KRas isoform X1 [K07827]
  NRAS (109272105): GTPase NRas [K07828]
  BIRC5 (109276862): baculoviral IAP repeat-containing protein 5 isoform X1 [K08731]
  109269619: cytochrome c [K08738]
  ARAF (109248156): serine/threonine-protein kinase A-Raf [K08845; EC 2.7.11.1]
  CREB5 (109263891): cyclic AMP-responsive element-binding protein 5 isoform X1 [K09047]
  CREB3L1 (109245089): cyclic AMP-responsive element-binding protein 3-like protein 1 [K09048]
  CREB3L3 (109255940): cyclic AMP-responsive element-binding protein 3-like protein 3 isoform X1 [K09048]
  CREB3L4 (109256215): cyclic AMP-responsive element-binding protein 3-like protein 4 isoform X1 [K09048]
  CREB3L2 (109269067): cyclic AMP-responsive element-binding protein 3-like protein 2 isoform X1 [K09048]
  CREB3 (109270166): cyclic AMP-responsive element-binding protein 3 [K09048]
  ATF6B (109260558): cyclic AMP-dependent transcription factor ATF-6 beta isoform X1 [K09049]
  E2F2 (109274297): transcription factor E2F2 [K09389]
  IRF7 (109259807): interferon regulatory factor 7 isoform X1 [K09447]
  CXCL8 (109277765): interleukin-8 [K10030]
  DDB2 (109245111): DNA damage-binding protein 2 isoform X1 [K10140]
  TLR2 (109262509): toll-like receptor 2 [K10159]
  TLR4 (109269905): toll-like receptor 4 isoform X1 [K10160]
  DDB1 (109246537): DNA damage-binding protein 1 [K10610]
  JAK1 (109266731): tyrosine-protein kinase JAK1 [K11217; EC 2.7.10.2]
  JAK3 (109247962): LOW QUALITY PROTEIN: tyrosine-protein kinase JAK3 [K11218; EC 2.7.10.2]
  TYK2 (109254113): non-receptor tyrosine-protein kinase TYK2 isoform X1 [K11219; EC 2.7.10.2]
  STAT1 (109274693): signal transducer and activator of transcription 1-alpha/beta [K11220]
  STAT2 (109270329): signal transducer and activator of transcription 2 isoform X1 [K11221]
  STAT4 (109274706): signal transducer and activator of transcription 4 [K11222]
  STAT5A (109258519): signal transducer and activator of transcription 5A [K11223]
  109258541: signal transducer and activator of transcription 5B [K11224]
  STAT6 (109270360): signal transducer and activator of transcription 6 [K11225]
  DDX3X (109248035): ATP-dependent RNA helicase DDX3X [K11594; EC 5.6.2.7]
  EGR2 (109264309): early growth response protein 2 [K12496]
  EGR3 (109277340): early growth response protein 3 [K12497]
  RIGI (109252056): probable ATP-dependent RNA helicase DDX58 isoform X1 [K12646; EC 5.6.2.6]
  IFIH1 (109272005): interferon-induced helicase C domain-containing protein 1 isoform X1 [K12647; EC 5.6.2.6]
  MAVS (109274754): mitochondrial antiviral-signaling protein isoform X1 [K12648]
  109257972: transforming growth factor beta-1-like isoform X1 [K13375]
  TGFB1 (109258015): transforming growth factor beta-1 isoform X1 [K13375]
  TGFB2 (109276581): transforming growth factor beta-2 isoform X1 [K13376]
  TGFB3 (109253865): transforming growth factor beta-3 isoform X1 [K13377]
  SLC10A1 (109268245): solute carrier family 10 (sodium/bile acid cotransporter), member 1 [K14341]
  VDAC3 (109262260): voltage-dependent anion-selective channel protein 3 isoform X1 [K15041]
  109245715: 14-3-3 protein beta/theta/zeta [K16197]
  YWHAQ (109268802): 14-3-3 protein theta isoform X1 [K16197]
  YWHAB (109272389): 14-3-3 protein beta/alpha [K16197]
  YWHAZ (109277999): 14-3-3 protein zeta/delta [K16197]
  NFATC2 (109272263): nuclear factor of activated T-cells, cytoplasmic 2 isoform X1 [K17332]
  NFATC3 (109270732): nuclear factor of activated T-cells, cytoplasmic 3 isoform X1 [K17333]
  NFATC4 (109254966): nuclear factor of activated T-cells, cytoplasmic 4 [K17334]
  E2F1 (109272548): transcription factor E2F1 isoform X1 [K17454]
  PRKCB (109255537): protein kinase C beta type isoform X1 [K19662; EC 2.7.11.13]
  PRKCG (109259277): protein kinase C gamma type isoform X1 [K19663; EC 2.7.11.13]
  SMAD3 (109262802): mothers against decapentaplegic homolog 3 isoform X1 [K23605]
